Biotin metabolism - Pteropus vampyrus (large flying fox)
KEGG pathway pvp00780
Organism: Pteropus vampyrus (large flying fox) (Eukaryotes > Animals > Mammals > Chiroptera)
The steps and any description are KEGG's general ones. This genome's genes are matched to them by orthology.
Class: Metabolism > Metabolism of cofactors and vitamins

Biotin (vitamin H or vitamin B7) is the essential cofactor of biotin-dependent carboxylases, such as pyruvate carboxylase and acetyl-CoA carboxylase. Mammals cannot synthesize biotin, while in bacteria, fungi, and plants it is synthesized from pimelate thioester through different pathways. In E. coli and many organisms, pimelate thioester is derived from malonyl-ACP. The pathway starts with the methylation to malonyl-ACP methyl ester, followed by the fatty acid chain elongation cycle to form pimeloyl-ACP methyl ester, which is then demethylated to form pimeloyl-ACP. Pimeloyl-ACP is converted to biotin through the final four steps in the biotin bicyclic ring assembly, which are conserved among biotin-producing organisms. In B. subtilis, biotin is derived from pimeloyl-ACP formed by oxidative cleavage of long-chain acyl-ACPs. Some bacteria synthesize biotin from pimeloyl-CoA derived from pimelate. Biotin is covalently attached to biotin-dependent carboxylase by biotin protein ligase, also known as holocarboxylase synthase in mammals, to form an active holocarboxylase. After degradation of the biotinylated carboxylase into biocytin, it is further degraded by biotinidase to release free biotin, which is recycled in holocarboxylase synthesis. Biotin is catabolized by beta-oxidation of the valeric acid side chain or oxidation of sulfur in the heterocyclic ring.

## Reactions
* Malonyl-[acp] methyl ester => 3-Ketoglutaryl-[acp] methyl ester. Malonyl-[acp] methyl ester + Malonyl-[acyl-carrier protein] <=> 3-Ketoglutaryl-[acp] methyl ester + CO2 + Acyl-carrier protein (R10115, EC 2.3.1.179). Catalysed by 3-oxoacyl-[acyl-carrier-protein] synthase II: OXSM (105291136).
* Glutaryl-[acp] methyl ester => 3-Ketopimeloyl-[acp] methyl ester. Glutaryl-[acp] methyl ester + Malonyl-[acyl-carrier protein] <=> 3-Ketopimeloyl-[acp] methyl ester + CO2 + Acyl-carrier protein (R10119, EC 2.3.1.179). Catalysed by 3-oxoacyl-[acyl-carrier-protein] synthase II: OXSM.
* Biotin => Biotinyl-5'-AMP. ATP + Biotin <=> Diphosphate + Biotinyl-5'-AMP (R01074, EC 6.3.4.10, 6.3.4.11, 6.3.4.15, 6.3.4.9). Catalysed by biotin---protein ligase: HLCS (105295819).
* Biotinyl-5'-AMP => Holo-[carboxylase]. Biotinyl-5'-AMP + Apo-[carboxylase] <=> AMP + Holo-[carboxylase] (R05145, EC 6.3.4.10, 6.3.4.11, 6.3.4.15, 6.3.4.9). Catalysed by biotin---protein ligase: HLCS.
* Biocytin => L-Lysine + Biotin. Biocytin + H2O <=> Biotin + L-Lysine (R01077, EC 3.5.1.12). Catalysed by biotinidase: 105288551, BTD (111739437).

## Compounds on the reference map, across all species
L-Lysine; Urea; Biotin; 7,8-Diaminononanoate; Pimeloyl-CoA; 8-Amino-7-oxononanoate; Malonyl-[acyl-carrier protein]; Biotinyl-CoA; Dethiobiotin; Pimelate; Biocytin; Biotinyl-5'-AMP; Holo-[carboxylase]; Malonyl-[acp] methyl ester; Pimeloyl-[acyl-carrier protein]; Pimeloyl-[acyl-carrier protein] methyl ester; 3-Ketoglutaryl-[acp] methyl ester; 3-Hydroxyglutaryl-[acp] methyl ester; Enoylglutaryl-[acp] methyl ester; Glutaryl-[acp] methyl ester; 3-Ketopimeloyl-[acp] methyl ester; 3-Hydroxypimeloyl-[acp] methyl ester; Enoylpimeloyl-[acp] methyl ester; Bisnorbiotin; Tetranorbiotin; Biotin sulfoxide; Biotin sulfone; Long-chain acyl-[acyl-carrier protein]; 8-Amino-7-(carboxyamino)nonanoate

## Related pathways
* Fatty acid biosynthesis; Lysine degradation
